Organism: Cognatishimia activa. Proteins placed by automatic annotation (unreviewed entries).

Sub-pathway: L-seryl-tRNA(Sec) from L-serine and tRNA(Sec)
Step 1 of 1: serine--tRNA ligase (EC 6.1.1.11). Genes: serS (TA5114_02679, A0A0P1J1I0)
  tRNA(Sec) + L-serine + ATP = L-seryl-tRNA(Sec) + AMP + diphosphate + H(+) [RHEA:42580]
  tRNA(Ser) + L-serine + ATP = L-seryl-tRNA(Ser) + AMP + diphosphate + H(+) [RHEA:12292]

Pathway: selenocysteinyl-tRNA(Sec) biosynthesis (aminoacyl-trna biosynthesis) in Cognatishimia activa.
